Oxidative phosphorylation - Listeria monocytogenes L312 (serotype 4b)
KEGG pathway lmol00190
Organism: Listeria monocytogenes L312 (serotype 4b) (Prokaryotes > Bacteria > Bacilli > Listeria)
The steps and any description are KEGG's general ones. This genome's genes are matched to them by orthology.
Class: Metabolism > Energy metabolism

Genes
LMOL312_2352: pyridine nucleotide-disulphide oxidoreductase family protein [K03885; EC 1.6.5.9]
LMOL312_2598: oxidoreductase, pyridine nucleotide-disulfide family [K03885; EC 1.6.5.9]
ctaB (LMOL312_2070): protoheme IX farnesyltransferase [K02257; EC 2.5.1.141]
ctaA (LMOL312_2071): cytochrome aa3 assembly protein [K02259; EC 1.17.99.9]
qoxD (LMOL312_0019): quinol oxidase AA3, subunit IV [K02829; EC 7.1.1.5]
qoxC (LMOL312_0018): quinol oxidase AA3, subunit III [K02828; EC 7.1.1.5]
qoxB (LMOL312_0017): quinol oxidase AA3, subunit I [K02827; EC 7.1.1.5]
qoxA (LMOL312_0016): quinol oxidase AA3, subunit II [K02826; EC 7.1.1.5]
cydA (LMOL312_2685): cytochrome d ubiquinol oxidase, subunit I [K00425; EC 7.1.1.7]
cydB (LMOL312_2684): cytochrome d ubiquinol oxidase, subunit II [K00426; EC 7.1.1.7]
LMOL312_0094: ATP synthase F1, alpha subunit [K02111; EC 7.1.2.2, 7.2.2.1]
atpA (LMOL312_2491): ATP synthase F1, alpha subunit [K02111; EC 7.1.2.2, 7.2.2.1]
LMOL312_0096: ATP synthase F1, beta subunit [K02112; EC 7.1.2.2, 7.2.2.1]
atpD (LMOL312_2489): ATP synthase F1, beta subunit [K02112; EC 7.1.2.2, 7.2.2.1]
LMOL312_0095: ATP synthase F1, gamma subunit, putative [K02115]
atpG (LMOL312_2490): ATP synthase F1, gamma subunit [K02115]
LMOL312_0093: ATP synthase F1, delta subunit, putative [K02113]
atpH (LMOL312_2492): ATP synthase F1, delta subunit [K02113]
atpC (LMOL312_2488): ATP synthase F1, epsilon subunit [K02114]
atpB (LMOL312_2495): ATP synthase F0, A subunit [K02108]
atpF (LMOL312_2493): ATP synthase F0, B subunit [K02109]
LMOL312_0092: ATP synthase F0, C subunit family protein [K02110]
atpE (LMOL312_2494): ATP synthase F0, C subunit [K02110]
ppaC (LMOL312_1446): inorganic pyrophosphatase, manganese-dependent [K15986; EC 3.6.1.1]
hprP (LMOL312_2441): pyrophosphatase [K06019; EC 3.6.1.1]

Compounds on the reference map, across all species
H2O; ATP; NAD+; NADH; Oxygen; ADP; Orthophosphate; Diphosphate; Succinate; H+; Fumarate; Triphosphate

Modules complete in this genome
Cytochrome aa3-600 menaquinol oxidase (M00416)
F-type ATPase, prokaryotes and chloroplasts (M00157)
